Tricarboxylic acid cycle in Carboxydothermus pertinax

Class: Carbohydrate metabolism. Proteins placed by automatic annotation (unreviewed entries).

Sub-pathway: succinate from succinyl-CoA (ligase route)
Step 1 of 1: succinate--CoA ligase (ADP-forming) (EC 6.2.1.5); succinate--CoA ligase (GDP-forming) (EC 6.2.1.4). Genes: sucD (cpu_15150, A0A1L8CVM4), sucC (cpu_15140, A0A1L8CVW0)
  succinate + ATP + CoA = succinyl-CoA + ADP + phosphate [RHEA:17661]
  GTP + succinate + CoA = succinyl-CoA + GDP + phosphate [RHEA:22120]
